A KEGG organism pathway
Organism: Phalacrocorax carbo (great cormorant) (Eukaryotes > Animals > Birds > other Neoaves)
Derived from the reference map by orthology, which does not show that the pathway is active here.

Reaction sequence 1
Step 1: sn-Glycerol 3-phosphate => 1-Acyl-sn-glycerol 3-phosphate. sn-Glycerol 3-phosphate + Acyl-CoA <=> 1-Acyl-sn-glycerol 3-phosphate + CoA (R00851, EC 2.3.1.15). Catalysed by glycerol-3-phosphate O-acyltransferase 1/2: GPAM (104042882); glycerol-3-phosphate O-acyltransferase 3/4: 104047632, 104049560, GPAT4 (104051367).
Step 2: 1-Acyl-sn-glycerol 3-phosphate => Phosphatidate. Phosphatidate + CoA <=> 1-Acyl-sn-glycerol 3-phosphate + Acyl-CoA (R02241, EC 2.3.1.51). Catalysed by lysophosphatidate acyltransferase: AGPAT2 (104044743); lysocardiolipin and lysophospholipid acyltransferase: LCLAT1 (104053814); lysophospholipid acyltransferase 1/2: MBOAT2 (104045982), MBOAT1 (104047274); lysophosphatidic acid acyltransferase / lysophosphatidylinositol acyltransferase: AGPAT3 (104044597).
Step 3: Phosphatidate => 1,2-Diacyl-sn-glycerol. Phosphatidate + H2O <=> 1,2-Diacyl-sn-glycerol + Orthophosphate (R02239, EC 3.1.3.4). Catalysed by phospholipid phosphatase: PLPP2 (104044839), PLPP3 (104045831), PLPP1 (104051219); phosphatidate phosphatase LPIN: LPIN3 (104044439), LPIN2 (104046457), LPIN1 (104050922); diacylglycerol diphosphate phosphatase / phosphatidate phosphatase: PLPP5 (104044604), PLPP4 (104046879).
Step 4: 1,2-Diacyl-sn-glycerol => Triacylglycerol. Triacylglycerol + CoA <=> 1,2-Diacyl-sn-glycerol + Acyl-CoA (R02251, EC 2.3.1.20). Catalysed by diacylglycerol O-acyltransferase 2: DGAT2 (104049548).

Reaction sequence 2
Step 1: Triacylglycerol => 1,2-Diacyl-sn-glycerol. Triacylglycerol + H2O <=> 1,2-Diacyl-sn-glycerol + Fatty acid (R02250, EC 3.1.1.3). Catalysed by bile salt-stimulated lipase: CEL (104039915); pancreatic triacylglycerol lipase: 104046220; pancreatic lipase-related protein 3: 104041366, 104053727; patatin-like phospholipase domain-containing protein 2: 104047097, PNPLA2 (104048124); hepatic triacylglycerol lipase: LIPC (104040188); endothelial lipase: LIPG (104053697).
Step 2: 1,2-Diacyl-sn-glycerol => 1-Acylglycerol. 1,2-Diacyl-sn-glycerol + H2O <=> 1-Acylglycerol + Fatty acid (R02687, EC 3.1.1.3). Catalysed by bile salt-stimulated lipase: CEL; pancreatic triacylglycerol lipase: 104046220; pancreatic lipase-related protein 3: 104041366, 104053727; patatin-like phospholipase domain-containing protein 2: 104047097, PNPLA2; hepatic triacylglycerol lipase: LIPC; endothelial lipase: LIPG.
Step 3: 1-Acylglycerol => Glycerol. 1-Acylglycerol + H2O <=> Glycerol + Fatty acid (R01351, EC 3.1.1.23). Catalysed by acylglycerol lipase: MGLL (104049252).

Further reactions
- Glycerol => sn-Glycerol 3-phosphate. ATP + Glycerol <=> ADP + sn-Glycerol 3-phosphate (R00847, EC 2.7.1.30). Catalysed by glycerol kinase: GK (104044452).
- 1-Acylglycerol => 1-Acyl-sn-glycerol 3-phosphate. ATP + 1-Acylglycerol <=> ADP + 1-Acyl-sn-glycerol 3-phosphate (R02757, EC 2.7.1.94). Catalysed by acylglycerol kinase: AGK (104045557).
- 1-Acylglycerol => 1,2-Diacyl-sn-glycerol. Acyl-CoA + 1-Acylglycerol <=> CoA + 1,2-Diacyl-sn-glycerol (R03755, EC 2.3.1.22). Catalysed by 2-acylglycerol O-acyltransferase 2: MOGAT2 (104044912); 2-acylglycerol O-acyltransferase 1: MOGAT1 (104048244); DGAT1/2-independent enzyme synthesizing storage lipids: TMEM68 (104045795), 104048639.
- 1,2-Diacyl-sn-glycerol => Phosphatidate. ATP + 1,2-Diacyl-sn-glycerol <=> ADP + Phosphatidate (R02240, EC 2.7.1.107). Catalysed by diacylglycerol kinase (ATP): DGKB (104041531), DGKZ (104045134), DGKD (104045421), DGKE (104047271), DGKQ (104048282), 104050768.
- Digalactosyl-diacylglycerol => 1,2-Diacyl-3-beta-D-galactosyl-sn-glycerol. Digalactosyl-diacylglycerol + H2O <=> 1,2-Diacyl-3-beta-D-galactosyl-sn-glycerol + D-Galactose (R04470, EC 3.2.1.22). Catalysed by alpha-galactosidase: GLA (104050826).
- Triacylglycerol => Fatty acid + 1,2-Diacyl-sn-glycerol. Glycerol + Fatty acid <=> Triacylglycerol (R01350, EC 3.1.1.34). Catalysed by lipoprotein lipase: LPL (104041421).
- 1-Acylglycerol => 1,2-Diacyl-sn-glycerol. 2,3-Dehydroacyl-CoA + 1-Acylglycerol <=> CoA + 1,2-Diacyl-sn-glycerol (R03756, EC 2.3.1.22). Catalysed by 2-acylglycerol O-acyltransferase 2: MOGAT2; 2-acylglycerol O-acyltransferase 1: MOGAT1; DGAT1/2-independent enzyme synthesizing storage lipids: TMEM68, 104048639.
- Glycerol <=> D-Glyceraldehyde. Glycerol + NAD+ <=> D-Glyceraldehyde + NADH + H+ (R01036, EC 1.1.1.21). Catalysed by aldehyde reductase: 104041977, AKR1B1 (104044052), 104044053, 104047492, 104048169.
- D-Glyceraldehyde <=> D-Glycerate. D-Glyceraldehyde + NAD+ + H2O <=> D-Glycerate + NADH + H+ (R01752, EC 1.2.1.3). Catalysed by aldehyde dehydrogenase (NAD+): ALDH3A2 (104046417), ALDH2 (104051252); aldehyde dehydrogenase family 9 member A1: ALDH9A1 (104051486); aldehyde dehydrogenase family 7 member A1: ALDH7A1 (104039802).
- D-Glycerate => 2-Phospho-D-glycerate. D-Glycerate + ATP <=> 2-Phospho-D-glycerate + ADP (R08572, EC 2.7.1.165). Catalysed by glycerate 2-kinase: GLYCTK (104043871).
- Glycerol <=> D-Glyceraldehyde. Glycerol + NADP+ <=> D-Glyceraldehyde + NADPH + H+ (R01041, EC 1.1.1.2, 1.1.1.21). Catalysed by alcohol dehydrogenase (NADP+): AKR1A1 (104050354); aldehyde reductase: 104041977, AKR1B1, 104044053, 104047492, 104048169.

This pathway is Glycerolipid metabolism - Phalacrocorax carbo (great cormorant).
KEGG pathway pcao00561
Class: Metabolism > Lipid metabolism

Modules complete in this genome
- Acylglycerol degradation (M00098)
- Triacylglycerol biosynthesis (M00089)
